Pathway: Acarbose and validamycin biosynthesis - Moritella yayanosii
KEGG pathway mya00525
Organism: Moritella yayanosii (Prokaryotes > Bacteria > other Gammaproteobacteria > Moritella)
Genes are placed on KEGG's reference pathway by orthology. The organism may not use every step.
Class: Metabolism > Biosynthesis of other secondary metabolites

Reactions
  D-Glucose 1-phosphate => dTDP-glucose. dTTP + D-Glucose 1-phosphate <=> Diphosphate + dTDP-glucose (R02328, EC 2.7.7.24). Catalysed by glucose-1-phosphate thymidylyltransferase: rmlA (MORIYA_1212), rmlA (MORIYA_3683).
  dTDP-glucose => dTDP-4-oxo-6-deoxy-D-glucose. dTDP-glucose <=> dTDP-4-oxo-6-deoxy-D-glucose + H2O (R06513, EC 4.2.1.46). Catalysed by dTDP-glucose 4,6-dehydratase: rmlB (MORIYA_1213), rmlB (MORIYA_3682).

Compounds on the reference map, across all species
D-Glucose 1-phosphate; dTDP-glucose; dTDP-4-amino-4,6-dideoxy-D-glucose; Acarbose; dTDP-4-oxo-6-deoxy-D-glucose; Validamycin A; 2-epi-5-epi-Valiolone; 2-epi-5-epi-Valiolone 7-phosphate; 5-epi-Valiolone 7-phosphate; 5-epi-Valiolone; 2-Keto-5-epi-valiolone; Valienone; Valienone 7-phosphate; Salbostatin; Cetoniacytone A; Validoxylamine A; alpha-D-Sedoheptulopyranose 7-phosphate; Acarbose 7IV-phosphate; 5-epi-Valiolol 7-phosphate; 1-epi-Valienol 7-phosphate; 1,7-Diphospho-1-epi-valienol; NDP-1-epi-valienol 7-phosphate; dTDP-acarviose-7-phosphate; 1-epi-Valienol 1-phosphate; NDP-1-epi-valienol; Salbostatin 6'-phosphate; Validamine 7-phosphate; Validone 7-phosphate; Validoxylamine A 7'-phosphate; 2-Amino-5-epi-valiolone; 2-Aminovalienone; Cetoniacytone B; Validamycin B; Valienol 1-phosphate; GDP-valienol; Valienol 7-phosphate

Related pathways
  Pentose phosphate pathway; Amino sugar and nucleotide sugar metabolism
